Phytoene biosynthesis in Cellulomonas marina

Class: Carotenoid biosynthesis. Proteins placed by automatic annotation (unreviewed entries).

Other members. Genes: SAMN05421867_1104 (A0A1I0Z6W5)
